Lysine metabolism in Rhodococcus tukisamuensis NBRC 100609
Subsystem of EMBL GEMs Rhodococcus tukisamuensis NBRC 100609, a genome-scale metabolic model of Rhodococcus tukisamuensis NBRC 100609. It holds 6 reactions and 4 genes.
The model file names no subsystems; reactions are grouped by the subsystem or pathway that their identifiers have in BiGG, VMH, KEGG or MetaCyc, so a group may be only a fragment of its pathway.

1. Lysine oxygenase, EC 1.13.12.2
   L-Lysine + O2 => CO2 + H+ + H2O + 5-Aminopentanamide  (cytosol)

2. APENTAMAH, EC 3.5.1.30
   H2O + 5-Aminopentanamide => 5-Aminopentanoate + Ammonia  (cytosol)

3. 5-aminopentanoate:2-oxoglutarate aminotransferase, EC 2.6.1.48
   2-Oxoglutarate + 5-Aminopentanoate <=> L-Glutamate + 5-Oxopentanoate  (cytosol)

4. Glutarate-semialdehyde:NAD+ oxidoreductase, EC 1.2.1.20
   H2O + NAD+ + 5-Oxopentanoate => 2 H+ + NADH + Glutarate  (cytosol)
   Genes: WP_005248460.1 or WP_072843215.1

5. Glutaryl-CoA synthetase, EC 6.2.1.6
   ATP + CoA + Glutarate => ADP + Phosphate + Glutaryl-CoA  (cytosol)
   Genes: WP_083577596.1

6. Glutaryl-CoA dehydrogenase (citosol), EC 1.3.99.7
   FAD + H+ + Glutaryl-CoA => Crotonoyl-CoA + CO2 + FADH2  (cytosol)
   Genes: WP_072847470.1